Pathway: Cyanoamino acid metabolism - Novosphingobium capsulatum
KEGG pathway ncp00460
Organism: Novosphingobium capsulatum (Prokaryotes > Bacteria > Alphaproteobacteria > Novosphingobium)
Projected from a reference pathway through KEGG orthologs, so not all of it need apply to this organism.
Only part of this genome's gene assignments is listed here.
Class: Metabolism > Metabolism of other amino acids

## Reactions
- 3-Cyano-L-alanine => gamma-Glutamyl-beta-cyanoalanine. 3-Cyano-L-alanine + L-Glutamate <=> gamma-Glutamyl-beta-cyanoalanine + H2O (R03970, EC 2.3.2.2). Catalysed by gamma-glutamyltranspeptidase / glutathione hydrolase: ggt (U0041_02515).
- 3-Aminopropiononitrile => gamma-Glutamyl-beta-aminopropiononitrile. 3-Aminopropiononitrile + L-Glutamate <=> gamma-Glutamyl-beta-aminopropiononitrile + H2O (R03971, EC 2.3.2.2). Catalysed by gamma-glutamyltranspeptidase / glutathione hydrolase: ggt.
- Dhurrin => (S)-4-Hydroxymandelonitrile. Dhurrin + H2O <=> (S)-4-Hydroxymandelonitrile + beta-D-Glucose (R10035, EC 3.2.1.21). Catalysed by beta-glucosidase: U0041_11245; beta-glucosidase: U0041_04420.
- Glycine <=> L-Serine. 5,10-Methylenetetrahydrofolate + Glycine + H2O <=> Tetrahydrofolate + L-Serine (R00945, EC 2.1.2.1). Catalysed by glycine hydroxymethyltransferase: glyA (U0041_14080).
- Prunasin => Mandelonitrile. Prunasin + H2O <=> Mandelonitrile + D-Glucose (R02558, EC 3.2.1.21). Catalysed by beta-glucosidase: U0041_11245; beta-glucosidase: U0041_04420.
- Amygdalin => Prunasin. Prunasin + D-Glucose <=> Amygdalin + H2O (R02985, EC 3.2.1.21). Catalysed by beta-glucosidase: U0041_11245; beta-glucosidase: U0041_04420.
- Lotaustralin => (2R)-2-Hydroxy-2-methylbutanenitrile. Lotaustralin + H2O <=> (2R)-2-Hydroxy-2-methylbutanenitrile + beta-D-Glucose (R10039, EC 3.2.1.21). Catalysed by beta-glucosidase: U0041_11245; beta-glucosidase: U0041_04420.
- Linamarin => Acetone cyanohydrin. Linamarin + H2O <=> Acetone cyanohydrin + beta-D-Glucose (R10040, EC 3.2.1.21). Catalysed by beta-glucosidase: U0041_11245; beta-glucosidase: U0041_04420.
